Organism: Delftia lacustris. Proteins placed by automatic annotation (unreviewed entries).

Sub-pathway: AMP from ADP
Step 1 of 1: adenylate kinase (EC 2.7.4.3). Genes: adk (I6G47_06230, A0A1H3NYV8)
  AMP + ATP = 2 ADP [RHEA:12973]

Sub-pathway: AMP from adenine
Step 1 of 1: adenine phosphoribosyltransferase (EC 2.4.2.7). Genes: apt (I6G47_21705, A0A7T2YPM0)
  AMP + diphosphate = 5-phospho-alpha-D-ribose 1-diphosphate + adenine [RHEA:16609]

Pathway: AMP biosynthesis via salvage pathway (purine metabolism) in Delftia lacustris.
